Exchange and demand reactions in Aestuariibacter salexigens DSM 15300
Subsystem of EMBL GEMs Aestuariibacter salexigens DSM 15300, a genome-scale metabolic model of Aestuariibacter salexigens DSM 15300. It holds 152 reactions.

Boundary reactions, extracellular space, both ways: (S)-Propane-1,2-diol; D-Glucose; H2O; H+; Bicarbonate; 2-Phosphoglycolate; 3,4-Dihydroxybenzoate; L-Leucine; 3 Hydroxyphenylacetic acid; 4-Hydroxybenzaldehyde; L-Alanine; Chloride; L-Arabinose; 4-Aminobutanoate; Acetaldehyde; Acetate; Choline; Phosphate; Adenosine; Ammonium; Adenine; L-Malate; D-Alanyl-D-alanine; L-Asparagine; D-Alanine; L-Glutamine; Glycine; L-Threonine; L-Arginine; Maltose; Amylose (n=300 repeat units, alpha-1,4-glc); D Arabinose; Fe3+; L-Lysine; Ornithine; Arsenite; Arsenate; Potassium; L-Proline; Methanol; R R 2 3 Butanediol; Butanol; Butyrate (n-C4:0); Benzaldehyde; Benzoate; Calcium; 1,5-Diaminopentane; Cellulose (n=6 repeating units); Cellulose (n=4 repeating units); Citrate; Magnesium; Mn2+; Co2+; Zinc; Succinate; Formate; Cold adapted KDO(2)-lipid (A); Oxalate; CO2; Cu2+; O2; L-Glutamate; Cytidine; Diacetyl; Deoxyadenosine; Decanoate (n-C10:0); Deoxycytidine; Deoxyribose; D-Serine; Deoxyuridine; (enterobacterial common antigen)x4 core oligosaccharide lipid A; Celluose (n=500 repeating units, beta-1,4 glc); D-Galacturonate; Octadecenoate (n-C18:1); Ethanolamine; Ethanol; H2; Fe2+; Enterochelin; Fe-enterobactin; Ferrioxamine-B-fe; Ferrioxamine-B; D-Fructose; Fumarate; Sn-Glycero-3-phosphocholine; Sn-Glycero-3-phosphoethanolamine; Sn-Glycero-3-phospho-1-inositol; Glycerophosphoserine; D-Galactose; Reduced glutathione; D-Gluconate; D-Glucuronate; Beta-1,3/1,4-glucan (Barley, n=1500, Glc beta1->3,4 Glc); Beta-1,3/1,4-glucan (Barley, n=6, Glc beta1->3,4 Glc); Beta-1,3/1,4-glucan (Barley, n=4, Glc beta1->3,4 Glc); D-Glyceraldehyde; Glycine betaine; Glycolate; Glycogen (n=1500 repeat units) (glc alpha 1,4/6 glc); Glycerol; 4-Amino-4-deoxy-L-arabinose modified core oligosaccharide lipid A (G. metallireducens, variant 1); Oxidized glutathione; Hydrogen peroxide; Guanine; Hydrogen sulfide; Hypoxanthine; Isobutyrate; Indole 3 acetaldehyde; L-Isoleucine; Myo-Inositol; KDO(2)-lipid IV(A); Lactose; KDO(2)-lipid (A); L-Lactate; Laminaribiose; Laminarin (n=30 repeat units, beta -1,3 glc); Maltoheptaose; D-Mannose 1-phosphate; D-Mannose 6-phosphate; Melibiose; Molybdate; NMN; Nitrite; N Ribosylnicotinamide C11H15N2O5; Nitrate; Uridine; Octanoate (n-C8:0); Phenylacetic acid; Propionate (n-C3:0); L-Prolinylglycine; Putrescine; Pyruvate; Sulfate; L-Valine; Ribitol; Spermidine; D-Sorbitol; Sulfur; Thymidine; Trimethylamine; Trimethylamine N-oxide; Toluene; Trehalose; Thiosulfate; Tetradecenoate (n-C14:1).

Boundary reactions, cytosol, leaves the system: 2-Octaprenyl-6-hydroxyphenol; 4-Hydroxy-benzyl alcohol; 5'-deoxyribose; Bis-molybdopterin guanine dinucleotide; Heme O; Lipoate (protein bound); Siroheme.